A KEGG organism pathway
Organism: Phragmites australis (common reed) (Eukaryotes > Plants > Monocots > Grass family)
Projected from a reference pathway through KEGG orthologs, so not all of it need apply to this organism.

[Genes]
  133895695: dynamin-2A-like [K01528; EC 3.6.5.5]
  133899821: dynamin-2A-like [K01528; EC 3.6.5.5]
  133919754: dynamin-2A-like [K01528; EC 3.6.5.5]
  133921283: dynamin-2A-like [K01528; EC 3.6.5.5]
  133926602: dynamin-2A-like [K01528; EC 3.6.5.5]
  133930529: dynamin-2A-like [K01528; EC 3.6.5.5]
  133884627: rac-like GTP-binding protein 1 [K04392]
  133891746: rac-like GTP-binding protein 7 [K04392]
  133918244: rac-like GTP-binding protein 6 [K04392]
  133920188: rac-like GTP-binding protein 5 isoform X1 [K04392]
  133920825: rac-like GTP-binding protein 5 [K04392]
  133929220: rac-like GTP-binding protein 2 [K04392]
  133905364: clathrin heavy chain 2-like isoform X1 [K04646]
  133886970: actin-related protein 2/3 complex subunit 5A-like [K05754]
  133913772: actin related protein 2/3 complex, subunit 4 [K05755]
  133922359: actin-related protein 2/3 complex subunit 3 [K05756]
  133908390: actin-related protein 2/3 complex subunit 2A-like isoform X1 [K05758]
  133900527: actin-related protein 2 [K17260]
  133898439: actin-related protein 3-like isoform X1 [K18584]

This pathway is Bacterial invasion of epithelial cells - Phragmites australis (common reed).
KEGG pathway paua05100
Class: Human Diseases > Infectious disease: bacterial
